Base excision repair - Agarivorans sp. OAG1
KEGG pathway agar03410
Organism: Agarivorans sp. OAG1 (Prokaryotes > Bacteria > other Gammaproteobacteria > Agarivorans)
The steps and any description are KEGG's general ones. This genome's genes are matched to them by orthology.
Class: Genetic Information Processing > Replication and repair

Base excision repair (BER) is the predominant DNA damage repair pathway for the processing of small base lesions, derived from oxidation and alkylation damages. BER is normally defined as DNA repair initiated by lesion-specific DNA glycosylases and completed by either of the two sub-pathways: short-patch BER where only one nucleotide is replaced and long-patch BER where 2-13 nucleotides are replaced. Each sub-pathway of BER relies on the formation of protein complexes that assemble at the site of the DNA lesion and facilitate repair in a coordinated fashion. This process of complex formation appears to provide an increase in specificity and efficiency to the BER pathway, thereby facilitating the maintenance of genome integrity by preventing the accumulation of highly toxic repair intermediates.

Genes
* OAG1_10150: exodeoxyribonuclease III [K01142; EC 3.1.11.2]
* tag (OAG1_04460): DNA-3-methyladenine glycosylase I [K01246; EC 3.2.2.20]
* ligA (OAG1_29490): DNA ligase [K01972; EC 6.5.1.2]
* polA (OAG1_39970): DNA polymerase I [K02335; EC 2.7.7.7]
* mutY (OAG1_08610): A/G-specific adenine glycosylase [K03575; EC 3.2.2.31]
* ung (OAG1_41410): uracil-DNA glycosylase [K03648; EC 3.2.2.27]
* recJ (OAG1_08870): single-stranded-DNA-specific exonuclease [K07462; EC 3.1.-.-]
* mutM (OAG1_40810): formamidopyrimidine-DNA glycosylase [K10563; EC 3.2.2.23, 4.2.99.18]
* nth (OAG1_21390): endonuclease III [K10773; EC 3.2.2.-, 4.2.99.18]
